GMP biosynthesis in Limosilactobacillus gastricus DSM 16045

Class: Purine metabolism. Proteins placed by automatic annotation (unreviewed entries).

Sub-pathway: GMP from XMP (L-Gln route)
Step 1 of 1: GMP synthase (glutamine-hydrolyzing) (EC 6.3.5.2). Genes: guaA (FC60_GL001075, A0A0R1VCR5)
  XMP + L-glutamine + ATP + H2O = GMP + L-glutamate + AMP + diphosphate + 2 H(+) [RHEA:11680]
